FAD biosynthesis in Photorhabdus luminescens

Class: Cofactor biosynthesis. Proteins placed by automatic annotation (unreviewed entries).

Sub-pathway: FAD from FMN
Step 1 of 1: FAD synthase (EC 2.7.7.2); riboflavin kinase (EC 2.7.1.26). Genes: SAMN02982990_02552 (A0A1G5QXS9)
  FMN + ATP + H(+) = FAD + diphosphate [RHEA:17237]
  riboflavin + ATP = FMN + ADP + H(+) [RHEA:14357]
